Organism: Lotus japonicus
Source: MapMan bin assignment (MapMan store resource 543)

Genes assigned to this bin (4):
lotjagi4g1v0050700, lotjagi2g1v0276000, lotjagi6g1v0337400, lotjagi5g1v0339100

MapMan bin: Chromatin organisation > DNA homeostasis > DNA endonuclease (ENDO)
Identifier: 12.6.2
Parent bin: Chromatin organisation > DNA homeostasis
